# Phenylalanine, tyrosine and tryptophan biosynthesis - Dermatophagoides farinae (American house dust mite)
KEGG pathway dfr00400
Organism: Dermatophagoides farinae (American house dust mite) (Eukaryotes > Animals > other Arthropods > Chelicerates)
Derived from the reference map by orthology, which does not show that the pathway is active here.
Only part of this genome's gene assignments is listed here.
Class: Metabolism > Amino acid metabolism

Reactions:
- Phenylpyruvate <=> L-Phenylalanine. L-Phenylalanine + 2-Oxoglutarate <=> Phenylpyruvate + L-Glutamate (R00694, EC 2.6.1.1, 2.6.1.5). Catalysed by tyrosine aminotransferase: Tat (124491562); aspartate aminotransferase, cytoplasmic: Got1 (124490003); aspartate aminotransferase, mitochondrial: 124492234, Got2 (124498155).
- 3-(4-Hydroxyphenyl)pyruvate <=> L-Tyrosine. L-Tyrosine + 2-Oxoglutarate <=> 3-(4-Hydroxyphenyl)pyruvate + L-Glutamate (R00734, EC 2.6.1.1, 2.6.1.5). Catalysed by tyrosine aminotransferase: Tat; aspartate aminotransferase, cytoplasmic: Got1; aspartate aminotransferase, mitochondrial: 124492234, Got2.
- L-Phenylalanine => L-Tyrosine. Tetrahydrobiopterin + L-Phenylalanine + Oxygen <=> Dihydrobiopterin + L-Tyrosine + H2O (R01795, EC 1.14.16.1). Catalysed by phenylalanine-4-hydroxylase: Hn (124493813).
